Phytoene biosynthesis in Allostreptomyces psammosilenae

Class: Carotenoid biosynthesis. Proteins placed by automatic annotation (unreviewed entries).

Other members. Genes: FHU37_000539 (A0A852ZME7), FHU37_004315 (A0A853AAH3)
